Organism: Callithrix jacchus

Ligands in cell-cell communication lists:
- CRH: listed by ConnectomeDB2025; inferred from the human pair; PMID 11123370, 15450949, 8536644
- SLC50A1: listed by ConnectomeDB2025; inferred from the human pair; PMID 11329063
- UCN: listed by ConnectomeDB2025; inferred from the human pair; PMID 11123370, 11416224, 15450949, 8612563, 9423932
- UCN2: listed by ConnectomeDB2025; inferred from the human pair; PMID 11226328, 11329063, 11416224, 15450949
- UCN3: listed by ConnectomeDB2025; inferred from the human pair; PMID 11416224, 15450949

Receptor: CRHR2